Lipopolysaccharide Biosynthesis / Recycling in Paludisphaera borealis PX4
Subsystem of EMBL GEMs Paludisphaera borealis PX4, a genome-scale metabolic model of Paludisphaera borealis PX4. It holds 50 reactions and 24 genes.
The model file names no subsystems; reactions are grouped by the subsystem or pathway that their identifiers have in BiGG, VMH, KEGG or MetaCyc, so a group may be only a fragment of its pathway.

reaction | equation | compartment | EC | gene rule | PMID
3-deoxy -D-manno-octulosonic -acid 8-phosphate synthase | D-Arabinose 5-phosphate + H2O + Phosphoenolpyruvate → 3-Deoxy-D-manno-octulosonate 8-phosphate + Phosphate | cytosol | 2.5.1.55 | WP_076349899.1 | -
3-deoxy-manno-octulosonate-8-phosphatase | H2O + 3-Deoxy-D-manno-octulosonate 8-phosphate → 3-Deoxy-D-manno-2-octulosonate + Phosphate | cytosol | 3.1.3.45 | WP_076346799.1 | -
3-deoxy-manno-octulosonate cytidylyltransferase | CTP + 3-Deoxy-D-manno-2-octulosonate → CMP-3-deoxy-D-manno-octulosonate + Diphosphate | cytosol | 2.7.7.38 | WP_076349463.1 | -
3-deoxy-D-manno-octulosonic acid transferase | CMP-3-deoxy-D-manno-octulosonate + 2,3,2'3'-Tetrakis(beta-hydroxymyristoyl)-D-glucosaminyl-1,6-beta-D-glucosamine 1,4'-bisphosphate → CMP + H+ + KDO-lipid IV(A) | cytosol | 2.4.99.12 | WP_076343547.1 | -
3-deoxy-D-manno-octulosonic acid transferase | CMP-3-deoxy-D-manno-octulosonate + KDO-lipid IV(A) → CMP + H+ + KDO(2)-lipid IV(A) | cytosol | 2.4.99.13 | WP_076343547.1 | -
Endotoxin Synthesis (lauroyl transferase) | Dodecanoyl-ACP (n-C12:0ACP) + KDO(2)-lipid IV(A) → Acyl carrier protein + KDO(2)-lipid IV(A) with laurate | cytosol | 2.3.1.241 | WP_076343786.1 | -
UDP-N-acetylglucosamine acyltransferase | (R)-3-Hydroxytetradecanoyl-[acyl-carrier protein] + UDP-N-acetyl-D-glucosamine ⇌ Acyl carrier protein + UDP-3-O-(3-hydroxytetradecanoyl)-N-acetylglucosamine | cytosol | 2.3.1.129 | WP_076343841.1 or WP_076349971.1 or (WP_076343841.1 and WP_076346364.1) or (WP_076346364.1 and WP_076349971.1) | -
UDP-2-N-acetylglucose-2,3-diamine acyltransferase | (R)-3-Hydroxytetradecanoyl-[acyl-carrier protein] + UDP-2-N-acetylglucose-2,3-diamine ⇌ Acyl carrier protein + H+ + UDP-3-N-(3-hydroxytetradecanoyl)-2-N-acetylglucosediamine | cytosol | - | WP_076349971.1 | -
UDP-3-N-2-N-acetylglucosediamine deacetylase | H2O + UDP-3-N-(3-hydroxytetradecanoyl)-2-N-acetylglucosediamine → Acetate + UDP-3-N-(3-hydroxytetradecanoyl)-glucose-2,3-diamine | cytosol | - | - | -
UDP-3-N-(3-hydroxymyristoyl)glucosediamine 2-N-acyltransferase | (R)-3-Hydroxytetradecanoyl-[acyl-carrier protein] + UDP-3-N-(3-hydroxytetradecanoyl)-glucose-2,3-diamine → Acyl carrier protein + H+ + UDP-2,3-bis(3-hydroxytetradecanoyl)glucosediamine | cytosol | - | WP_083713122.1 | -
Lipid A disaccaride synthase (glucosediaminyl) | 2,3-Bis(3-hydroxytetradecanoyl)-beta-D-glucosediamine 1-phosphate + UDP-2,3-bis(3-hydroxytetradecanoyl)glucosediamine → H+ + UDP + Lipid A Disaccharide (glucosediaminyl) | cytosol | - | WP_076348693.1 | -
Tetraacyldisaccharide 4'kinase (glucosediaminyl) | ATP + Lipid A Disaccharide (glucosediaminyl) → ADP + H+ + 2,3,2'3'-Tetrakis(beta-hydroxymyristoyl)-D-glucosaminyl-1,6-beta-D-glucosediaminyl 1,4'-bisphosphate | cytosol | - | WP_083713322.1 | -
3-deoxy-D-manno-octulosonic acid transferase (glucosediaminyl) | CMP-3-deoxy-D-manno-octulosonate + 2,3,2'3'-Tetrakis(beta-hydroxymyristoyl)-D-glucosaminyl-1,6-beta-D-glucosediaminyl 1,4'-bisphosphate → CMP + H+ + KDO-lipid IV(A) (glucosediaminyl) | cytosol | - | WP_076343547.1 | -
3-deoxy-D-manno-octulosonic acid transferase (glucosediaminyl) | CMP-3-deoxy-D-manno-octulosonate + KDO-lipid IV(A) (glucosediaminyl) → CMP + H+ + KDO(2)-lipid IV(A) (glucosediaminyl) | cytosol | - | WP_076343547.1 | -
Endotoxin Synthesis (lauroyl transferase) (glucosediaminyl) | Dodecanoyl-ACP (n-C12:0ACP) + KDO(2)-lipid IV(A) (glucosediaminyl) → Acyl carrier protein + KDO(2)-lipid IV(A) with laurate (glucosediaminyl) | cytosol | - | WP_076343786.1 | -
Endotoxin Synthesis (myristoyl transferase) (glucosediaminyl) | Myristoyl-ACP (n-C14:0ACP) + KDO(2)-lipid IV(A) with laurate (glucosediaminyl) → Acyl carrier protein + KDO(2)-lipid (A) (glucosediaminyl) | cytosol | - | - | -
Heptosyltransferase I (LPS core synthesis) (glucosediaminyl) | ADP-L-glycero-D-manno-heptose + KDO(2)-lipid (A) (glucosediaminyl) → ADP + H+ + Heptosyl-kdo2-lipidA (glucosediaminyl) | cytosol | - | WP_076349455.1 | -
Heptosyltransferase II (LPS core synthesis) (glucosediaminyl) | ADP-L-glycero-D-manno-heptose + Heptosyl-kdo2-lipidA (glucosediaminyl) → ADP + H+ + Heptosyl-heptosyl-kdo2-lipidA (glucosediaminyl) | cytosol | - | WP_076349532.1 | -
Glucosyltransferase (LPS core synthesis) (glucosediamine) (glucosyl-(1->4Hep1)-heptosyl-(1->3)-heptosyl-(1->5)-kdo2-lipidA) | UDPglucose + Heptosyl-heptosyl-kdo2-lipidA (glucosediaminyl) → H+ + UDP + Glucosyl-heptosyl-heptosyl-kdo2-lipidA (glucosediamine) | cytosol | - | WP_076349349.1 | -
Heptosyltransferase (LPS core synthesis) (glucosediamine) (heptosyl-(1->3Hep2)-glucosyl-(1->4Hep1)-heptosyl-(1->3)-heptosyl-(1->5)-kdo2-lipidA) | ADP-L-glycero-D-manno-heptose + Glucosyl-heptosyl-heptosyl-kdo2-lipidA (glucosediamine) → ADP + H+ + Heptosyl-glucosyl-heptosyl-heptosyl-kdo2-lipidA (glucosediamine) | cytosol | - | - | -
Geobacter metallireucens modelified lipid A transport via ABC system (periplasm) | ATP [cytosol] + H2O [cytosol] + Heptosyl-glucosyl-heptosyl-heptosyl-kdo2-lipidA (glucosediamine) [cytosol] → ADP [cytosol] + H+ [cytosol] + Phosphate [cytosol] + Heptosyl-glucosyl-heptosyl-heptosyl-kdo2-lipidA (glucosediamine) [periplasm] | several | - | WP_076351434.1 | -
4-amino-4-deoxy-L-arabinotransferase (LPS lipid A modification, periplasmic face of membrane)) | Undecaprenyl phosphate-4-amino-4-deoxy-L-arabinose + Heptosyl-glucosyl-heptosyl-heptosyl-kdo2-lipidA (glucosediamine) → Undecaprenyl phosphate + 4-Amino-4-deoxy-L-arabinose modified core oligosaccharide lipid A (G. metallireducens, variant 2) | periplasm | - | - | -
G. metallireducens core lipid A transport via ABC system (periplasm to extracellular) | ATP [cytosol] + H2O [cytosol] + 4-Amino-4-deoxy-L-arabinose modified core oligosaccharide lipid A (G. metallireducens, variant 2) [periplasm] → ADP [cytosol] + H+ [cytosol] + Phosphate [cytosol] + 4-Amino-4-deoxy-L-arabinose modified core oligosaccharide lipid A (G. metallireducens, variant 2) [extracellular space] | several | - | - | -
Undecaprenyl phosphate transport (cytoplasm to periplasm) | Undecaprenyl phosphate [periplasm] → Undecaprenyl phosphate [cytosol] | several | - | - | -
UDP-N-2,N-3-di-(3-hydroxyacyl)glucosediamine pyrophosphatase | H2O + UDP-2,3-bis(3-hydroxytetradecanoyl)glucosediamine → 2 H+ + UMP + 2,3-Bis(3-hydroxytetradecanoyl)-beta-D-glucosediamine 1-phosphate | cytosol | - | - | -
UDP-3-O-acetylglucosamine deacetylase | H2O + UDP-3-O-(3-hydroxytetradecanoyl)-N-acetylglucosamine → Acetate + UDP-3-O-(3-hydroxytetradecanoyl)-D-glucosamine | cytosol | 3.5.1.108 | WP_076349972.1 | -
UDP-3-O-(3-hydroxymyristoyl)glucosamine acyltransferase | (R)-3-Hydroxytetradecanoyl-[acyl-carrier protein] + UDP-3-O-(3-hydroxytetradecanoyl)-D-glucosamine → Acyl carrier protein + H+ + UDP-2,3-bis(3-hydroxytetradecanoyl)glucosamine | cytosol | 2.3.1.191 | WP_083713122.1 | -
Lipid A disaccaride synthase | 2,3-Bis(3-hydroxytetradecanoyl)-beta-D-glucosaminyl 1-phosphate + UDP-2,3-bis(3-hydroxytetradecanoyl)glucosamine → H+ + Lipid A Disaccharide + UDP | cytosol | 2.4.1.182 | WP_076348693.1 | -
Tetraacyldisaccharide 4'kinase | ATP + Lipid A Disaccharide → ADP + H+ + 2,3,2'3'-Tetrakis(beta-hydroxymyristoyl)-D-glucosaminyl-1,6-beta-D-glucosamine 1,4'-bisphosphate | cytosol | 2.7.1.130 | WP_083713322.1 | -
UDP-sugar hydrolase | H2O + UDP-2,3-bis(3-hydroxytetradecanoyl)glucosamine → 2 H+ + 2,3-Bis(3-hydroxytetradecanoyl)-beta-D-glucosaminyl 1-phosphate + UMP | cytosol | 3.6.1.54 | - | -
Endotoxin Synthesis (myristoyl transferase) | KDO(2)-lipid IV(A) with laurate + Myristoyl-ACP (n-C14:0ACP) → Acyl carrier protein + KDO(2)-lipid (A) | cytosol | 2.3.1.243 | - | -
Heptosyltransferase I (LPS core synthesis) | ADP-L-glycero-D-manno-heptose + KDO(2)-lipid (A) → ADP + H+ + Heptosyl-kdo2-lipidA | cytosol | 2.4 | WP_076349455.1 | -
Heptosyltransferase II (LPS core synthesis) | ADP-L-glycero-D-manno-heptose + Heptosyl-kdo2-lipidA → ADP + H+ + Heptosyl-heptosyl-kdo2-lipidA | cytosol | 2 | WP_076349532.1 | -
Glucosyltransferase (LPS core synthesis) (glucosyl-(1->4Hep1)-heptosyl-(1->3)-heptosyl-(1->5)-kdo2-lipidA) | Heptosyl-heptosyl-kdo2-lipidA + UDPglucose → H+ + UDP + Glucosyl-heptosyl-heptosyl-kdo2-lipidA | cytosol | - | WP_076349349.1 | -
Heptosyltransferase (LPS core synthesis) (heptosyl-(1->3Hep2)-glucosyl-(1->4Hep1)-heptosyl-(1->3)-heptosyl-(1->5)-kdo2-lipidA) | ADP-L-glycero-D-manno-heptose + Glucosyl-heptosyl-heptosyl-kdo2-lipidA → ADP + H+ + Heptosyl-glucosyl-heptosyl-heptosyl-kdo2-lipidA | cytosol | - | - | -
Geobacter metallireucens modelified lipid A transport via ABC system (periplasm) | ATP [cytosol] + H2O [cytosol] + Heptosyl-glucosyl-heptosyl-heptosyl-kdo2-lipidA [cytosol] → ADP [cytosol] + H+ [cytosol] + Phosphate [cytosol] + Heptosyl-glucosyl-heptosyl-heptosyl-kdo2-lipidA [periplasm] | several | - | WP_076351434.1 | -
4-amino-4-deoxy-L-arabinotransferase (LPS lipid A modification, periplasmic face of membrane)) | Undecaprenyl phosphate-4-amino-4-deoxy-L-arabinose + Heptosyl-glucosyl-heptosyl-heptosyl-kdo2-lipidA → Undecaprenyl phosphate + 4-Amino-4-deoxy-L-arabinose modified core oligosaccharide lipid A (G. metallireducens, variant 1) | periplasm | - | - | -
G. metallireducens core lipid A transport via ABC system (periplasm to extracellular) | ATP [cytosol] + H2O [cytosol] + 4-Amino-4-deoxy-L-arabinose modified core oligosaccharide lipid A (G. metallireducens, variant 1) [periplasm] → ADP [cytosol] + H+ [cytosol] + Phosphate [cytosol] + 4-Amino-4-deoxy-L-arabinose modified core oligosaccharide lipid A (G. metallireducens, variant 1) [extracellular space] | several | - | - | -
Lipid A transport via ABC system (periplasm) | ATP [cytosol] + H2O [cytosol] + KDO(2)-lipid (A) [cytosol] → ADP [cytosol] + H+ [cytosol] + Phosphate [cytosol] + KDO(2)-lipid (A) [periplasm] | several | - | WP_076343135.1 or WP_076351434.1 | -
Lipid A transport via vector (periplasm to extracellular) | KDO(2)-lipid (A) [periplasm] → KDO(2)-lipid (A) [extracellular space] | several | - | - | -
Sedoheptulose 7-phosphate isomerase | Sedoheptulose 7-phosphate → D-Glycero-D-manno-heptose 7-phosphate | cytosol | 5.3.1.28 | WP_076350299.1 | -
D-glycero-D-manno-heptose 7-phosphate kinase | ATP + D-Glycero-D-manno-heptose 7-phosphate → ADP + D-Glycero-D-manno-heptose 1,7-bisphosphate + H+ | cytosol | - | WP_099092136.1 | -
D-glycero-D-manno-heptose 1,7-bisphosphate phosphatase | D-Glycero-D-manno-heptose 1,7-bisphosphate + H2O → D-Glycero-D-manno-heptose 1-phosphate + Phosphate | cytosol | - | WP_076351787.1 | -
D-glycero-D-manno-hepose 1-phosphate adenyltransferase | ATP + D-Glycero-D-manno-heptose 1-phosphate + H+ → ADP-D-glycero-D-manno-heptose + Diphosphate | cytosol | 2.7.7.70 | WP_099092136.1 | -
ADP-D-glycero-D-manno-heptose epimerase | ADP-D-glycero-D-manno-heptose → ADP-L-glycero-D-manno-heptose | cytosol | 5.1.3.20 | WP_076349235.1 | -
UDP-N-acetylglucosamine 3-dehydrogenase, NAD-dependent | NAD+ + UDP-N-acetyl-D-glucosamine ⇌ H+ + NADH + UDP-2-acetamido-2-deoxy-alpha-D-ribo-hexopyranos-3-ulose | cytosol | - | WP_076349970.1 | -
UDP-2-acetamido-2-deoxy-alpha-D-ribo-hexopyranos-3-ulose 3-aminotransferase | L-Glutamate + UDP-2-acetamido-2-deoxy-alpha-D-ribo-hexopyranos-3-ulose ⇌ 2-Oxoglutarate + UDP-2-N-acetylglucose-2,3-diamine | cytosol | - | WP_076348430.1 | -
UDP-4''-ketopentose:UDP-4-amino-4-deoxy-L-arabinose aminotransferase | L-Glutamate + UDP-4-keto-pyranose ⇌ 2-Oxoglutarate + Uridine 5''-diphospho-{beta}-4-deoxy-4-amino-L-arabinose | cytosol | 2.6.1.87 | WP_076344178.1 | -
UDP-glucuronate C-4'' decarboxylase | NAD+ + UDP-D-glucuronate → CO2 + NADH + UDP-4-keto-pyranose | cytosol | 1.1.1.305 | - | -
Transport (cytoplasm to periplasm) | Undecaprenyl phosphate-4-amino-4-deoxy-L-arabinose [cytosol] → Undecaprenyl phosphate-4-amino-4-deoxy-L-arabinose [periplasm] | several | - | - | -

Genes: WP_076349235.1, WP_076343786.1, WP_076349349.1, WP_076351434.1, WP_099092136.1, WP_076351787.1, WP_076349455.1, WP_076349532.1, WP_076349463.1, WP_076346799.1, WP_076349899.1, WP_076343135.1, WP_076348693.1, WP_076343547.1, WP_076350299.1, WP_083713322.1, WP_083713122.1, WP_076349970.1, WP_076348430.1, WP_076343841.1, WP_076349971.1, WP_076346364.1, WP_076344178.1, WP_076349972.1